Pathway: Flagellar assembly - Aristaeella lactis
KEGG pathway alac02040
Organism: Aristaeella lactis (Prokaryotes > Bacteria > Clostridia > Aristaeella)
The steps and any description are KEGG's general ones. This genome's genes are matched to them by orthology.
Only part of this genome's gene assignments is listed here.
Class: Cellular Processes > Cell motility

Genes:
  JYE50_07940: transporter substrate-binding domain-containing protein [K02424]
  rpoD (JYE50_02865): RNA polymerase primary sigma factor [K03086]
